Biotin biosynthesis in Pontibacter korlensis

Class: Cofactor biosynthesis. Proteins placed by automatic annotation (unreviewed entries).

Sub-pathway: biotin from 7,8-diaminononanoate
Step 1 of 2: dethiobiotin synthase (EC 6.3.3.3). Genes: bioD (PKOR_12765, A0A0E3UXS1)
  (7R,8S)-7,8-diammoniononanoate + CO2 + ATP = (4R,5S)-dethiobiotin + ADP + phosphate + 3 H(+) [RHEA:15805]
  (7R,8S)-8-amino-7-(carboxyamino)nonanoate + ATP = (4R,5S)-dethiobiotin + ADP + phosphate + H(+) [RHEA:63684]
Step 2 of 2: biotin synthase (EC 2.8.1.6). Genes: bioB (PKOR_12775, A0A0E3ZFZ5)
  (4R,5S)-dethiobiotin + (sulfur carrier)-SH + 2 reduced [2Fe-2S]-[ferredoxin] + 2 S-adenosyl-L-methionine = (sulfur carrier)-H + biotin + 2 5'-deoxyadenosine + 2 L-methionine + 2 oxidized [2Fe-2S]-[ferredoxin] [RHEA:22060]
